Path2Models BMID000000142265: Pentose phosphate pathway
Organism: Clostridium cf. saccharolyticum K10
18 reactions and 16 genes.
The model assigns no subsystems; reactions are grouped by the KEGG pathway of their KEGG reaction, so a group may be only a fragment of its pathway. Arrows are two-way because the pipeline did not curate directions.

reaction | equation | compartment | EC | gene rule | PMID
D-fructose-1,6-bisphosphate D-glyceraldehyde-3-phosphate-lyase (glycerone-phosphate-forming) | D-fructofuranose 1,6-bisphosphate(4-) <-> D-glyceraldehyde 3-phosphate + glycerone phosphate | intracellular | 4.1.2.13 | CLS_13710 | -
2-dehydro-3-deoxy-D-gluconate-6-phosphate D-glyceraldehyde-3-phosphate-lyase | pyruvate + D-glyceraldehyde 3-phosphate <-> 2-dehydro-3-deoxy-6-phosphonato-D-gluconate(3-) | intracellular | 4.1.2.-, 4.1.2.14 | CLS_12160 | -
ATP:2-dehydro-3-deoxy-D-gluconate 6-phosphotransferase | H(+) + 2-dehydro-3-deoxy-6-phosphonato-D-gluconate(3-) + ADP <-> ATP + 2-dehydro-3-deoxy-D-gluconate | intracellular | 2.7.1.45 | CLS_12180 | -
2-deoxy-D-ribose-5-phosphate acetaldehyde-lyase (D-glyceraldehyde-3-phosphate-forming) | D-glyceraldehyde 3-phosphate + acetaldehyde <-> 2-deoxy-D-ribofuranose 5-phosphate(2-) | intracellular | 4.1.2.4 | CLS_31380 | -
2-deoxy-D-ribose 1-phosphate 1,5-phosphomutase | 2-deoxy-alpha-D-ribose 1-phosphate(2-) <-> 2-deoxy-D-ribofuranose 5-phosphate(2-) | intracellular | 5.4.2.7 | CLS_31370 | -
Sedoheptulose-7-phosphate:D-glyceraldehyde-3-phosphate glycolaldehyde transferase | sedoheptulose 7-phosphate(2-) + D-glyceraldehyde 3-phosphate <-> D-xylulose 5-phosphate(2-) + D-ribose 5-phosphate | intracellular | 2.2.1.1 | CLS_00280 | -
ATP:D-ribose-5-phosphate diphosphotransferase | H(+) + AMP + 5-phosphoribosyl diphosphate <-> ATP + D-ribose 5-phosphate | intracellular | 2.7.6.1 | CLS_00750 | -
D-Ribose 1,5-phosphomutase | alpha-D-ribose 1-phosphate(2-) <-> D-ribose 5-phosphate | intracellular | 5.4.2.2, 5.4.2.7 | CLS_31370 or CLS_36150 | -
D-ribose-5-phosphate aldose-ketose-isomerase | D-ribulose 5-phosphate(2-) <-> D-ribose 5-phosphate | intracellular | 5.3.1.20, 5.3.1.6 | CLS_10670 | -
D-Ribulose-5-phosphate 3-epimerase | D-xylulose 5-phosphate(2-) <-> D-ribulose 5-phosphate(2-) | intracellular | 5.1.3.1 | CLS_27040 | -
D-Fructose 6-phosphate:D-glyceraldehyde-3-phosphate glycolaldehyde transferase | D-xylulose 5-phosphate(2-) + D-erythrose 4-phosphate(2-) <-> D-glyceraldehyde 3-phosphate + beta-D-fructofuranose 6-phosphate(2-) | intracellular | 2.2.1.1 | CLS_00280 | -
sedoheptulose-7-phosphate:D-glyceraldehyde-3-phosphate glyceronetransferase | D-erythrose 4-phosphate(2-) + beta-D-fructofuranose 6-phosphate(2-) <-> sedoheptulose 7-phosphate(2-) + D-glyceraldehyde 3-phosphate | intracellular | 2.2.1.2 | CLS_02380 | -
ATP:D-fructose-6-phosphate 1-phosphotransferase | H(+) + D-fructofuranose 1,6-bisphosphate(4-) + ADP <-> ATP + beta-D-fructofuranose 6-phosphate(2-) | intracellular | 2.7.1.11 | CLS_01060 or CLS_15840 or CLS_19910 | -
alpha-D-Glucose 6-phosphate ketol-isomerase | beta-D-fructofuranose 6-phosphate(2-) <-> alpha-D-glucose 6-phosphate(2-) | intracellular | 5.3.1.9 | CLS_00200 | -
alpha-D-Glucose 6-phosphate ketol-isomerase | alpha-D-glucose 6-phosphate(2-) <-> beta-D-glucose 6-phosphate(2-) | intracellular | 5.1.3.15, 5.3.1.9 | CLS_00200 | -
D-Fructose-1,6-bisphosphate 1-phosphohydrolase | H2O + D-fructofuranose 1,6-bisphosphate(4-) <-> beta-D-fructofuranose 6-phosphate(2-) + phosphate | intracellular | 3.1.3.11 | CLS_01060 or CLS_15840 or CLS_19910 | -
ADP:D-fructose-6-phosphate 1-phosphotransferase | H(+) + AMP + D-fructofuranose 1,6-bisphosphate(4-) <-> ADP + beta-D-fructofuranose 6-phosphate(2-) | intracellular | 2.7.1.146 | CLS_01060 or CLS_15840 or CLS_19910 | -
6-Phospho-D-glucono-1,5-lactone lactonohydrolase | H2O + 6-O-phosphono-D-glucono-1,5-lactone <-> H(+) + 6-phosphonatooxy-D-gluconate | intracellular | 3.1.1.31 | CLS_34320 | -

Genes: CLS_13710, CLS_01060, CLS_15840, CLS_19910, CLS_00200, CLS_12160, CLS_31370, CLS_31380, CLS_00750, CLS_36150, CLS_00280, CLS_10670, CLS_27040, CLS_34320, CLS_12180, CLS_02380